Vesicle trafficking > post-Golgi trafficking > target membrane fusion > membrane fusion complexes > Qa-type SNARE components
Lotus japonicus, MapMan bin assignment (PLAZA 5.0)

Identifier: 22.3.5.1.1
Parent bin: Vesicle trafficking > post-Golgi trafficking > target membrane fusion > membrane fusion complexes
Child terms with annotated genes: Vesicle trafficking > post-Golgi trafficking > target membrane fusion > membrane fusion complexes > Qa-type SNARE components > SYP1-group component (8); Vesicle trafficking > post-Golgi trafficking > target membrane fusion > membrane fusion complexes > Qa-type SNARE components > SYP2-group component (7); Vesicle trafficking > post-Golgi trafficking > target membrane fusion > membrane fusion complexes > Qa-type SNARE components > SYP3-group component (3); Vesicle trafficking > post-Golgi trafficking > target membrane fusion > membrane fusion complexes > Qa-type SNARE components > SYP4-group component (2); Vesicle trafficking > post-Golgi trafficking > target membrane fusion > membrane fusion complexes > Qa-type SNARE components > SYP8-group component (2)

Vesicle trafficking > post-Golgi trafficking > target membrane fusion > membrane fusion complexes > Qa-type SNARE components > SYP1-group component (8):
- Lj2g0014174
- Lj2g0023864
- Lj2g0024517
- Lj3g0005459
- Lj4g0006949
- Lj5g0002353
- Lj5g0025575
- Lj6g0026403

Vesicle trafficking > post-Golgi trafficking > target membrane fusion > membrane fusion complexes > Qa-type SNARE components > SYP2-group component (7):
- Lj3g0005758
- Lj1g0005385
- Lj2g0001582
- Lj1g0016420
- Lj2g0003265
- Lj4g0009555
- Lj4g0002993

Vesicle trafficking > post-Golgi trafficking > target membrane fusion > membrane fusion complexes > Qa-type SNARE components > SYP3-group component (3):
Lj1g0015322, Lj1g0018321, LjContig00357g0020435

Vesicle trafficking > post-Golgi trafficking > target membrane fusion > membrane fusion complexes > Qa-type SNARE components > SYP4-group component (2):
Lj1g0001402, Lj5g0011462

Vesicle trafficking > post-Golgi trafficking > target membrane fusion > membrane fusion complexes > Qa-type SNARE components > SYP8-group component (2):
Lj1g0004796, Lj2g0017902
